Lipid IV(A) biosynthesis in Tenacibaculum adriaticum

Class: Glycolipid biosynthesis. Proteins placed by automatic annotation (unreviewed entries).

Sub-pathway: lipid IV(A) from (3R)-3-hydroxytetradecanoyl-[acyl-carrier-protein] and UDP-N-acetyl-alpha-D-glucosamine
Step 2 of 6: UDP-3-O-acyl-N-acetylglucosamine deacetylase (EC 3.5.1.108); 3-hydroxyacyl-[acyl-carrier-protein] dehydratase (EC 4.2.1.59). Genes: fabZ (C7447_102166, A0A5S5DSE1)
  a UDP-3-O-[(3R)-3-hydroxyacyl]-N-acetyl-alpha-D-glucosamine + H2O = a UDP-3-O-[(3R)-3-hydroxyacyl]-alpha-D-glucosamine + acetate [RHEA:67816]
  a (3R)-hydroxyacyl-[ACP] = a (2E)-enoyl-[ACP] + H2O [RHEA:13097]
Step 6 of 6: tetraacyldisaccharide 4'-kinase (EC 2.7.1.130). Genes: lpxK (C7447_104252, A0A5S5DQ92)
  a lipid A disaccharide + ATP = a lipid IVA + ADP + H(+) [RHEA:67840]
